Riboflavin metabolism - Nitrosarchaeum sp. AC2
KEGG pathway nic00740
Organism: Nitrosarchaeum sp. AC2 (Prokaryotes > Archaea > Nitrososphaerota > Nitrosarchaeum)
Projected from a reference pathway through KEGG orthologs, so not all of it need apply to this organism.
Class: Metabolism > Metabolism of cofactors and vitamins

Riboflavin biosynthesis, fungi, GTP => riboflavin/FMN/FAD (module M00911, partly present):
(1) GTP => 2,5-Diamino-6-(5-phospho-D-ribosylamino)pyrimidin-4(3H)-one. Reaction R00425. No gene is listed for this step.
(2) 2,5-Diamino-6-(5-phospho-D-ribosylamino)pyrimidin-4(3H)-one => 2,5-Diamino-6-(5-phospho-D-ribitylamino)pyrimidin-4(3H)-one. 2,5-Diamino-6-(5-phospho-D-ribosylamino)pyrimidin-4(3H)-one + NADH + H+ <=> 2,5-Diamino-6-(5-phospho-D-ribitylamino)pyrimidin-4(3H)-one + NAD+ (R09375, EC 1.1.1.302). Catalysed by 2,5-diamino-6-(ribosylamino)-4(3H)-pyrimidinone 5'-phosphate reductase: DSQ20_09360. Alternatively: 2,5-Diamino-6-(5-phospho-D-ribosylamino)pyrimidin-4(3H)-one + NADPH + H+ <=> 2,5-Diamino-6-(5-phospho-D-ribitylamino)pyrimidin-4(3H)-one + NADP+ (R09376, EC 1.1.1.302). Catalysed by 2,5-diamino-6-(ribosylamino)-4(3H)-pyrimidinone 5'-phosphate reductase: DSQ20_09360.
(3) 2,5-Diamino-6-(5-phospho-D-ribitylamino)pyrimidin-4(3H)-one => 5-Amino-6-(5'-phospho-D-ribitylamino)uracil. Reaction R09377. No gene is listed for this step.
(4) 5-Amino-6-(5'-phospho-D-ribitylamino)uracil => 5-Amino-6-(1-D-ribitylamino)uracil. Reaction R07280. No gene is listed for this step.
(5) New starting compound: D-Ribulose 5-phosphate => L-3,4-Dihydroxybutan-2-one 4-phosphate. D-Ribulose 5-phosphate <=> L-3,4-Dihydroxybutan-2-one 4-phosphate + Formate (R07281, EC 4.1.99.12). Catalysed by 3,4-dihydroxy 2-butanone 4-phosphate synthase: ribB (DSQ20_09380).
(6) 5-Amino-6-(1-D-ribitylamino)uracil + L-3,4-Dihydroxybutan-2-one 4-phosphate => 6,7-Dimethyl-8-(D-ribityl)lumazine. 5-Amino-6-(1-D-ribitylamino)uracil + L-3,4-Dihydroxybutan-2-one 4-phosphate <=> 6,7-Dimethyl-8-(D-ribityl)lumazine + 2 H2O + Orthophosphate (R04457, EC 2.5.1.78). Catalysed by 6,7-dimethyl-8-ribityllumazine synthase: DSQ20_09375.
(7) 6,7-Dimethyl-8-(D-ribityl)lumazine => Riboflavin. 2 6,7-Dimethyl-8-(D-ribityl)lumazine <=> Riboflavin + 5-Amino-6-(1-D-ribitylamino)uracil (R00066, EC 2.5.1.9). Catalysed by riboflavin synthase: DSQ20_09385.
(8) Riboflavin => FMN. Reaction R00549. No gene is listed for this step.
(9) FMN => FAD. ATP + FMN <=> Diphosphate + FAD (R00161, EC 2.7.7.2). Catalysed by FAD synthetase: DSQ20_07955.

Further reactions:
Riboflavin => FMN. CTP + Riboflavin <=> CDP + FMN (R08574, EC 2.7.1.161). Catalysed by riboflavin kinase, archaea type: DSQ20_07960.
Reduced FMN => Dimethylbenzimidazole. Reduced FMN + Oxygen <=> Dimethylbenzimidazole + D-Erythrose 4-phosphate + H2O (R09083, EC 1.13.11.79). Catalysed by 5,6-dimethylbenzimidazole synthase: bluB (DSQ20_09845).
Dimethylallyl phosphate + Reduced FMN => Prenylated FMNH2. Dimethylallyl phosphate + Reduced FMN <=> Prenylated FMNH2 + Orthophosphate (R11225, EC 2.5.1.129). Catalysed by flavin prenyltransferase: DSQ20_05295.
Dimethylallyl diphosphate => Dimethylallyl phosphate. Dimethylallyl diphosphate + H2O <=> Dimethylallyl phosphate + Orthophosphate (R12896, EC 3.6.1.-). Catalysed by ADP-ribose diphosphatase: DSQ20_09740.
